# RNA processing > mRNA silencing > miRNA pathway > DCL1-HYL1 miRNA biogenesis complex > component HYL1

Organism: Cardamine hirsuta
Source: MapMan bin assignment (PLAZA 5.0)

Genes assigned to this bin (1):
- CARHR009670

Identifier: 16.9.2.1.2
Parent bin: RNA processing > mRNA silencing > miRNA pathway > DCL1-HYL1 miRNA biogenesis complex
